Organism: Flavobacterium commune. Proteins placed by automatic annotation (unreviewed entries).

Other members. Genes: BIW12_11715 (A0A1D9PES1)

Pathway: purine nucleoside salvage (purine metabolism) in Flavobacterium commune.
